Clusters of the STRING functional association network
Organism: Azospirillum brasilense

Citrate cycle (TCA cycle), and Propanoate metabolism: maeB, AIB10488.1, accD, acnA, accA, lpdA, AIB10922.1, pta2, ackA2, leuA, accB, accC, AIB11068.1, icd, AIB11212.1, gcvT, gcvH, AIB11313.1, AIB11314.1, gabD, glyA, AIB11716.1, fumA, AIB11866.1, sucC, gltA, AIB12006.1, matA, AIB12050.1, AIB12169.1, prpE, fumC, AIB12226.1, glcB, acoB, ipdC, AIB12569.1, AIB12570.1, adhA, AIB12717.1, sdhD, sdhC, mdh, sucC-2, sucD, sucA, sucB, acsA, AIB12972.1, korB, AIB13178.1
Citrate cycle (TCA cycle), and Propanoate metabolism: maeB, AIB10488.1, accD, acnA, accA, lpdA, AIB10922.1, pta2, ackA2, leuA, accB, accC, AIB11068.1, icd, AIB11212.1, gcvT, gcvH, AIB11313.1, AIB11314.1, gabD, glyA, AIB11716.1, fumA, AIB11866.1, sucC, gltA, AIB12006.1, matA, AIB12050.1, AIB12169.1, prpE, fumC, glcB, acoB, AIB12717.1, sdhD, sdhC, mdh, sucC-2, sucD, sucA, sucB, acsA, AIB12972.1, korB, AIB13178.1
Citrate cycle (TCA cycle), and acyl-CoA biosynthetic process: maeB, AIB10488.1, accD, acnA, accA, AIB10922.1, pta2, ackA2, leuA, accB, accC, AIB11068.1, icd, AIB11212.1, gabD, AIB11716.1, fumA, AIB11866.1, sucC, gltA, AIB12006.1, matA, AIB12169.1, prpE, fumC, glcB, AIB12717.1, sdhD, sdhC, mdh, sucC-2, sucD, acsA, AIB12972.1, korB, AIB13178.1
Mixed, incl. acyl-CoA biosynthetic process, and Pyruvate ferredoxin/flavodoxin oxidoreductase: maeB, accD, accA, pta2, ackA2, leuA, accB, accC, AIB11068.1, gabD, AIB12006.1, matA, AIB12169.1, prpE, acsA, AIB12972.1, korB, AIB13178.1
acetyl-CoA biosynthetic process, and Pyruvate ferredoxin/flavodoxin oxidoreductase: maeB, pta2, ackA2, AIB11068.1, AIB12169.1, prpE, acsA, AIB12972.1, korB, AIB13178.1
Pyruvate ferredoxin/flavodoxin oxidoreductase, and Lipid oxidation: maeB, AIB11068.1, AIB12169.1, AIB12972.1, korB
CoA carboxylase activity: accD, accA, accB, accC, AIB12006.1
Tricarboxylic acid cycle, and 4Fe-4S binding domain: AIB10488.1, acnA, AIB10922.1, icd, AIB11212.1, AIB11716.1, fumA, AIB11866.1, sucC, gltA, fumC, glcB, AIB12717.1, sdhD, sdhC, mdh, sucC-2, sucD
Tricarboxylic acid cycle: fumA, AIB11866.1, sucC, fumC, glcB, AIB12717.1, sdhD, sdhC, mdh, sucC-2, sucD
Fumarate hydratase activity, and CoA-ligase: fumA, AIB11866.1, sucC, fumC, glcB, mdh
Succinate dehydrogenase activity, and CoA-ligase: AIB12717.1, sdhD, sdhC, sucC-2, sucD
Glycine metabolic process, and Oxidoreductase activity, acting on the aldehyde or oxo group of donors, disulfide as acceptor: lpdA, gcvT, gcvH, AIB11313.1, AIB11314.1, glyA, AIB12050.1, acoB, sucA, sucB
Oxidoreductase activity, acting on the aldehyde or oxo group of donors, disulfide as acceptor, and Lysine degradation: lpdA, AIB12050.1, acoB, sucA, sucB
Glycine metabolic process: gcvT, gcvH, AIB11313.1, AIB11314.1, glyA
Naphthalene degradation, and Aldehyde dehydrogenase (NAD+) activity: AIB12226.1, ipdC, AIB12569.1, AIB12570.1, adhA
Pentose phosphate pathway, and Glycolysis: pgk, tal, AIB10981.1, fbaB, gapA, cbbT, rpiB, ppdK, AIB11853.1, AIB11859.1, glpX, eno, AIB11954.1, pyk, cbbE, pfkA, glk, pgi, fabG-2, AIB12507.1, AIB12508.1, xfp, ldh
Carbon fixation in photosynthetic organisms, and Glycolysis: pgk, tal, fbaB, gapA, cbbT, rpiB, glpX, eno, AIB11954.1, pyk, cbbE, pfkA, pgi, fabG-2, AIB12507.1, AIB12508.1
Glycolysis, and Hexose metabolic process: pgk, tal, fbaB, gapA, glpX, eno, AIB11954.1, pyk, pfkA, pgi
Glycolysis: pgk, gapA, eno, AIB11954.1, pyk
Gluconeogenesis, and DeoC/LacD family aldolase: tal, fbaB, glpX, pfkA, pgi
Mixed, incl. Potassium ion binding, and L-malate dehydrogenase activity: AIB10981.1, ppdK, AIB11853.1, AIB11859.1, ldh
Mixed, incl. NADP biosynthetic process, and Lipoyl: budC, acoC, acoA, acoX, acoR
Glyoxylate and dicarboxylate metabolism, and L-serine biosynthetic process: mls, AIB10791.1, AIB10982.1, serA, serC, cbbZ, gcl, hyi, glxR, gloA, AIB12065.1, AIB12285.1, glcF, glcE, glcD, AIB12511.1, AIB12625.1, AIB12626.1, aceA, AIB13176.1
Mixed, incl. D-isomer specific 2-hydroxyacid dehydrogenase, NAD binding domain, and Lactate metabolic process: mls, AIB10791.1, serA, serC, cbbZ, gloA, AIB12065.1, AIB12285.1, glcF, glcE, glcD, AIB12625.1, AIB12626.1, aceA, AIB13176.1
Mixed, incl. FAD binding domain , and D-isomer specific 2-hydroxyacid dehydrogenase, NAD binding domain: mls, AIB10791.1, cbbZ, AIB12065.1, AIB12285.1, glcF, glcE, glcD, aceA, AIB13176.1
D-isomer specific 2-hydroxyacid dehydrogenase, NAD binding domain, and FAD binding domain: AIB10791.1, glcF, glcE, glcD, AIB13176.1
L-serine biosynthetic process, and Cytoskeleton: serA, serC, gloA, AIB12625.1, AIB12626.1
NAD-binding of NADP-dependent 3-hydroxyisobutyrate dehydrogenase, and Xylose isomerase-like TIM barrel: AIB10982.1, gcl, hyi, glxR, AIB12511.1
Sulfur amino acid metabolic process, and Valine, leucine and isoleucine biosynthesis: cysK1, leuC, AIB11053.1, metY2, AIB11196.1, AIB11280.1, thrC, thrB, metF1, metH, metC, sseA, cysK2, hom, paaF2, AIB11902.1, metY1, dpaL, AIB11930.1, AIB12089.1, ilvC, ilvH, ilvI, serB, nifP2, nifV, nifP1, AIB12559.1, cysS, AIB12695.1, AIB12715.1, metA, leuB, leuD, metZ, metK
Sulfur amino acid biosynthetic process, and Transsulfuration: cysK1, metY2, AIB11196.1, metF1, metH, cysK2, paaF2, AIB11902.1, metY1, serB, nifP2, nifP1, cysS, AIB12695.1, metA, metZ, metK
Methionine metabolic process, and S-adenosylmethionine metabolic process: metY2, metF1, metH, AIB12695.1, metA, metZ, metK
Cysteine biosynthetic process from serine: cysK1, cysK2, nifP2, nifP1, cysS
